Organism: Trochodendron aralioides
Source: MapMan bin assignment (PLAZA 5.0)

Genes assigned to this bin (3):
- TAR633G1533
- TAR636G0792
- TAR625G0918

MapMan bin: Cell cycle organisation > germline development > male germ cell division > E3 ubiquitin protein ligase (APD)
Identifier: 13.7.1.4
Parent bin: Cell cycle organisation > germline development > male germ cell division
